Urate degradation in Photobacterium ganghwense

Class: Purine metabolism. Proteins placed by automatic annotation (unreviewed entries).

Sub-pathway: (S)-allantoin from urate
Step 3 of 3: 2-oxo-4-hydroxy-4-carboxy-5-ureidoimidazoline decarboxylase (EC 4.1.1.97). Genes: ABT57_07500 (A0A0J1HFJ3)
  5-hydroxy-2-oxo-4-ureido-2,5-dihydro-1H-imidazole-5-carboxylate + H(+) = (S)-allantoin + CO2 [RHEA:26301]
